Organism: Thermogutta terrifontis. Proteins placed by automatic annotation (unreviewed entries).

Member: tRNA (guanine(46)-N(7))-methyltransferase (EC 2.1.1.33). Genes: trmB (THTE_1087, A0A286RCK1)
  guanosine(46) in tRNA + S-adenosyl-L-methionine = N(7)-methylguanosine(46) in tRNA + S-adenosyl-L-homocysteine [RHEA:42708]

Pathway: N(7)-methylguanine-tRNA biosynthesis (trna modification) in Thermogutta terrifontis.
